Organism: Thermocrinis minervae. Proteins placed by automatic annotation (unreviewed entries).

Sub-pathway: L-threonine from L-aspartate
Step 1 of 5: aspartate kinase (EC 2.7.2.4). Genes: SAMN05444391_0464 (A0A1M6R0F8)
  L-aspartate + ATP = 4-phospho-L-aspartate + ADP [RHEA:23776]
Step 2 of 5: aspartate-semialdehyde dehydrogenase (EC 1.2.1.11). Genes: asd (SAMN05444391_1030, A0A1M6SHC7)
  L-aspartate 4-semialdehyde + phosphate + NADP(+) = 4-phospho-L-aspartate + NADPH + H(+) [RHEA:24284]
Step 3 of 5: homoserine dehydrogenase (EC 1.1.1.3). Genes: SAMN05444391_0327 (A0A1M6QPB7)
  L-homoserine + NADP(+) = L-aspartate 4-semialdehyde + NADPH + H(+) [RHEA:15761]
Step 4 of 5: homoserine kinase (EC 2.7.1.39). Genes: thrB (SAMN05444391_0247, A0A1M6QHQ4)
  L-homoserine + ATP = O-phospho-L-homoserine + ADP + H(+) [RHEA:13985]
Step 5 of 5: threonine synthase (EC 4.2.3.1). Genes: SAMN05444391_0679 (A0A1M6RJU0)
  O-phospho-L-homoserine + H2O = L-threonine + phosphate [RHEA:10840]

Pathway: L-threonine biosynthesis (amino-acid biosynthesis) in Thermocrinis minervae.
